Tnfsf13b
Organism: Mus musculus (translated from human by orthology)
Evidence: text mining, prediction, high-throughput screens or automatic expansion of pathway diagrams; not curated as such by hand
Identifier: Q9WU72
Protein name: Tumor necrosis factor ligand superfamily member 13B

Text-mined or predicted regulation:
1. Transcription factors without a cited paper, each regulates transcription of Tnfsf13b: Cebpa, Ctcf, Foxa1, Tal1, Znf263 [PAZAR, DoRothEA confidence D]; Ep300 [ENCODE-distal]